Pyrimidine metabolism - Pseudomonas phenolilytica
KEGG pathway pphn00240
Organism: Pseudomonas phenolilytica (Prokaryotes > Bacteria > other Gammaproteobacteria > Pseudomonas)
Genes are placed on KEGG's reference pathway by orthology. The organism may not use every step.
Class: Metabolism > Nucleotide metabolism

## Pyrimidine deoxyribonucleotide biosynthesis, UDP => dTTP (module M00938, complete in this genome)
1) UDP => dUDP. dUDP + Thioredoxin disulfide + H2O <=> Thioredoxin + UDP (R02018, EC 1.17.4.1). Catalysed by ribonucleoside-diphosphate reductase alpha chain: HU825_16820, HU825_05385; ribonucleoside-diphosphate reductase beta chain: HU825_16825.
2) dUDP <=> dUTP. ATP + dUDP <=> ADP + dUTP (R02331, EC 2.7.4.6). Catalysed by nucleoside-diphosphate kinase: ndk (HU825_11235).
3) dUTP => dUMP. dUTP + H2O <=> dUMP + Diphosphate (R02100, EC 3.6.1.23). Catalysed by dUTP diphosphatase: dut (HU825_06985).
4) dUMP => dTMP. dUMP + 5,10-Methylenetetrahydrofolate <=> Dihydrofolate + dTMP (R02101, EC 2.1.1.45). Catalysed by thymidylate synthase: HU825_03125.
5) dTMP => dTDP. ATP + dTMP <=> ADP + dTDP (R02094, EC 2.7.4.9). Catalysed by dTMP kinase: HU825_18050.
6) dTDP <=> dTTP. ATP + dTDP <=> ADP + dTTP (R02093, EC 2.7.4.6). Catalysed by nucleoside-diphosphate kinase: ndk.

## Pyrimidine ribonucleotide biosynthesis, UMP => UDP/UTP,CDP/CTP (module M00052, complete in this genome)
1) UMP <=> UDP. ATP + UMP <=> ADP + UDP (R00158, EC 2.7.4.22). Catalysed by uridylate kinase: pyrH (HU825_12455).
2) UDP <=> UTP. ATP + UDP <=> ADP + UTP (R00156, EC 2.7.4.6). Catalysed by nucleoside-diphosphate kinase: ndk.
3) UTP => CTP. ATP + UTP + Ammonia <=> ADP + Orthophosphate + CTP (R00571, EC 6.3.4.2). Catalysed by CTP synthase: HU825_12535. Alternatively: ATP + UTP + L-Glutamine + H2O <=> ADP + Orthophosphate + CTP + L-Glutamate (R00573, EC 6.3.4.2). Catalysed by CTP synthase: HU825_12535.
4) CTP <=> CDP. ATP + CDP <=> ADP + CTP (R00570, EC 2.7.4.6). Catalysed by nucleoside-diphosphate kinase: ndk.

## Deoxyribonucleotide biosynthesis, ADP/GDP/CDP/UDP => dATP/dGTP/dCTP/dUTP (module M00053, complete in this genome)
1) ADP => dADP. dADP + Thioredoxin disulfide + H2O <=> Thioredoxin + ADP (R02017, EC 1.17.4.1). Catalysed by ribonucleoside-diphosphate reductase alpha chain: HU825_16820, HU825_05385; ribonucleoside-diphosphate reductase beta chain: HU825_16825.
2) dADP => dATP. ATP + dADP <=> ADP + dATP (R01137, EC 2.7.4.6). Catalysed by nucleoside-diphosphate kinase: ndk.
3) New starting compound: GDP => dGDP. dGDP + Thioredoxin disulfide + H2O <=> GDP + Thioredoxin (R02019, EC 1.17.4.1). Catalysed by ribonucleoside-diphosphate reductase alpha chain: HU825_16820, HU825_05385; ribonucleoside-diphosphate reductase beta chain: HU825_16825.
4) dGDP => dGTP. ATP + dGDP <=> ADP + dGTP (R01857, EC 2.7.4.6). Catalysed by nucleoside-diphosphate kinase: ndk.
5) New starting compound: CDP => dCDP. dCDP + Thioredoxin disulfide + H2O <=> Thioredoxin + CDP (R02024, EC 1.17.4.1). Catalysed by ribonucleoside-diphosphate reductase alpha chain: HU825_16820, HU825_05385; ribonucleoside-diphosphate reductase beta chain: HU825_16825.
6) dCDP <=> dCTP. ATP + dCDP <=> ADP + dCTP (R02326, EC 2.7.4.6). Catalysed by nucleoside-diphosphate kinase: ndk.
7) New starting compound: UDP => dUDP. Reaction R02018 (HU825_16820, HU825_05385, HU825_16825), as in step 1 of module M00938.
8) dUDP <=> dUTP. Reaction R02331 (ndk), as in step 2 of module M00938.

## De novo pyrimidine biosynthesis, glutamine (+ PRPP) => UMP (module M00051, partly present)
1) L-Glutamine => Carbamoyl phosphate. 2 ATP + L-Glutamine + HCO3- + H2O <=> 2 ADP + Orthophosphate + L-Glutamate + Carbamoyl phosphate (R00575, EC 6.3.5.5). Catalysed by carbamoyl-phosphate synthase large subunit: carB (HU825_01675); carbamoyl-phosphate synthase small subunit: carA (HU825_01680).
2) Carbamoyl phosphate => N-Carbamoyl-L-aspartate. Carbamoyl phosphate + L-Aspartate <=> Orthophosphate + N-Carbamoyl-L-aspartate (R01397, EC 2.1.3.2). Catalysed by aspartate carbamoyltransferase catalytic subunit: HU825_06570.
3) N-Carbamoyl-L-aspartate <=> (S)-Dihydroorotate. (S)-Dihydroorotate + H2O <=> N-Carbamoyl-L-aspartate (R01993, EC 3.5.2.3). Catalysed by dihydroorotase: HU825_06565, pyrC (HU825_09995).
4) (S)-Dihydroorotate <=> Orotate. (S)-Dihydroorotate + Quinone <=> Orotate + Hydroquinone (R01868, EC 1.3.5.2). Catalysed by dihydroorotate dehydrogenase: HU825_16055.
5) Orotate + 5-Phospho-alpha-D-ribose 1-diphosphate <=> Orotidine 5'-phosphate. Orotidine 5'-phosphate + Diphosphate <=> Orotate + 5-Phospho-alpha-D-ribose 1-diphosphate (R01870, EC 2.4.2.10). Catalysed by orotate phosphoribosyltransferase: pyrE (HU825_06960).
6) Orotidine 5'-phosphate => UMP. Orotidine 5'-phosphate <=> UMP + CO2 (R00965, EC 4.1.1.23). Catalysed by orotidine-5'-phosphate decarboxylase: pyrF (HU825_17955).

## Further reactions
  Uracil => UMP. UMP + Diphosphate <=> Uracil + 5-Phospho-alpha-D-ribose 1-diphosphate (R00966, EC 2.4.2.9). Catalysed by uracil phosphoribosyltransferase: upp (HU825_01070); pyrimidine operon attenuation protein / uracil phosphoribosyltransferase: pyrR (HU825_06575).
  UMP => Uridine. UMP + H2O <=> Uridine + Orthophosphate (R00963, EC 3.1.3.5). Catalysed by 5'/3'-nucleotidase: surE (HU825_12595).
  UMP => Uracil. UMP + H2O <=> Uracil + D-Ribose 5-phosphate (R12955, EC 3.2.2.10). Catalysed by pyrimidine/purine-5'-nucleotide nucleosidase: HU825_05395.
  Uridine <=> Uracil. Uridine + Orthophosphate <=> Uracil + alpha-D-Ribose 1-phosphate (R01876, EC 2.4.2.2). Catalysed by purine/pyrimidine-nucleoside phosphorylase: HU825_13495.
  dUMP => dUDP. ATP + dUMP <=> ADP + dUDP (R02098, EC 2.7.4.9). Catalysed by dTMP kinase: HU825_18050.
  dUMP => Deoxyuridine. dUMP + H2O <=> Deoxyuridine + Orthophosphate (R02102, EC 3.1.3.5). Catalysed by 5'/3'-nucleotidase: surE.
  Deoxyuridine <=> Uracil. Deoxyuridine + Orthophosphate <=> Uracil + 2-Deoxy-D-ribose 1-phosphate (R02484, EC 2.4.2.4). Catalysed by thymidine phosphorylase: HU825_01970.
  dTMP => Thymidine. dTMP + H2O <=> Thymidine + Orthophosphate (R01569, EC 3.1.3.5). Catalysed by 5'/3'-nucleotidase: surE.
  dTMP => Thymine. dTMP + H2O <=> Thymine + 2-Deoxy-D-ribose 1-phosphate (R12956, EC 3.2.2.10). Catalysed by pyrimidine/purine-5'-nucleotide nucleosidase: HU825_05395.
  Thymidine <=> Thymine + 2-Deoxy-D-ribose 1-phosphate. Thymidine + Orthophosphate <=> Thymine + 2-Deoxy-D-ribose 1-phosphate (R01570, EC 2.4.2.2, 2.4.2.4). Catalysed by thymidine phosphorylase: HU825_01970; purine/pyrimidine-nucleoside phosphorylase: HU825_13495.
  dTTP => dTMP. dTTP + H2O <=> dTMP + Diphosphate (R11323, EC 3.6.1.9, 3.6.1.-). Catalysed by nucleoside triphosphate diphosphatase: mazG (HU825_18315); nucleoside triphosphate pyrophosphatase: maf (HU825_09115).
  UTP => UMP. UTP + H2O <=> UMP + Diphosphate (R00662, EC 3.6.1.9, 3.6.1.-). Catalysed by nucleoside triphosphate diphosphatase: mazG; nucleoside triphosphate pyrophosphatase: maf; UTP pyrophosphatase: HU825_05360.
  UTP => dUTP. UTP + Formate <=> dUTP + CO2 + H2O (R11635, EC 1.1.98.6). Catalysed by ribonucleoside-triphosphate reductase (formate): HU825_08760.
  CTP => CMP. CTP + H2O <=> CMP + Diphosphate (R00515, EC 3.6.1.9, 3.6.1.-). Catalysed by nucleoside triphosphate diphosphatase: mazG; nucleoside triphosphate pyrophosphatase: maf.
  CMP => Cytosine. CMP + H2O <=> Cytosine + D-Ribose 5-phosphate (R00510, EC 3.2.2.10). Catalysed by pyrimidine/purine-5'-nucleotide nucleosidase: HU825_05395.
  Cytosine => Uracil. Cytosine + H2O <=> Uracil + Ammonia (R00974, EC 3.5.4.1). Catalysed by cytosine/creatinine deaminase: codA (HU825_08245).
  Cytosine <=> Cytidine. Cytidine + Orthophosphate <=> Cytosine + alpha-D-Ribose 1-phosphate (R02296, EC 2.4.2.2). Catalysed by purine/pyrimidine-nucleoside phosphorylase: HU825_13495.
  CMP => Cytidine. CMP + H2O <=> Cytidine + Orthophosphate (R00511, EC 3.1.3.5). Catalysed by 5'/3'-nucleotidase: surE.
  CMP <=> CDP. ATP + CMP <=> ADP + CDP (R00512, EC 2.7.4.25). Catalysed by CMP/dCMP kinase: cmk (HU825_13925).
  dCMP => Deoxycytidine. dCMP + H2O <=> Deoxycytidine + Orthophosphate (R01664, EC 3.1.3.5). Catalysed by 5'/3'-nucleotidase: surE.
  dCMP <=> dCDP. ATP + dCMP <=> ADP + dCDP (R01665, EC 2.7.4.25). Catalysed by CMP/dCMP kinase: cmk.
  2'-Deoxy-5-hydroxymethylcytidine-5'-diphosphate => 2'-Deoxy-5-hydroxymethylcytidine-5'-triphosphate. 2'-Deoxy-5-hydroxymethylcytidine-5'-diphosphate + ATP <=> 2'-Deoxy-5-hydroxymethylcytidine-5'-triphosphate + ADP (R00139, EC 2.7.4.6). Catalysed by nucleoside-diphosphate kinase: ndk.
  dCTP => dUTP. dCTP + H2O <=> dUTP + Ammonia (R02325, EC 3.5.4.13). Catalysed by dCTP deaminase: HU825_10425.
  CTP => dCTP. CTP + Formate <=> dCTP + CO2 + H2O (R11636, EC 1.1.98.6). Catalysed by ribonucleoside-triphosphate reductase (formate): HU825_08760.
  5-Methylcytosine => Thymine. 5-Methylcytosine + H2O <=> Thymine + Ammonia (R01411, EC 3.5.4.1). Catalysed by cytosine/creatinine deaminase: codA.
  3'-UMP => Uridine. 3'-UMP + H2O <=> Uridine + Orthophosphate (R01877, EC 3.1.3.6). Catalysed by 5'/3'-nucleotidase: surE.
  3'-CMP => Cytidine. 3'-CMP + H2O <=> Cytidine + Orthophosphate (R02370, EC 3.1.3.6). Catalysed by 5'/3'-nucleotidase: surE.

## Modules complete in this genome
  Pyrimidine ribonucleotide biosynthesis, UMP => UDP/UTP,CDP/CTP (M00052)
  Deoxyribonucleotide biosynthesis, ADP/GDP/CDP/UDP => dATP/dGTP/dCTP/dUTP (M00053)
  Pyrimidine deoxyribonucleotide biosynthesis, UDP => dTTP (M00938)
